A KEGG organism pathway
Organism: Quillaja saponaria (soapbark tree) (Eukaryotes > Plants > Eudicots > Quillaja family)
Projected from a reference pathway through KEGG orthologs, so not all of it need apply to this organism.

[Reactions]
* Long-chain aldehyde => Alkane. Long-chain aldehyde <=> Alkane + CO (R09466, EC 4.1.99.5). Catalysed by aldehyde decarbonylase: O6P43_017139.
* Hexadecanoic acid => 16-Hydroxypalmitate. Hexadecanoic acid + [Reduced NADPH---hemoprotein reductase] + Oxygen <=> 16-Hydroxypalmitate + [Oxidized NADPH---hemoprotein reductase] + H2O (R09451, EC 1.14.14.80, 1.14.-.-). Catalysed by fatty acid omega-hydroxylase: O6P43_017635, O6P43_027243, O6P43_024164, O6P43_034256; long-chain fatty acid omega-monooxygenase: O6P43_032991.
* Feruloyl-CoA + 16-Hydroxypalmitate => 16-Feruloyloxypalmitate. Feruloyl-CoA + 16-Hydroxypalmitate <=> CoA + 16-Feruloyloxypalmitate (R09106, EC 2.3.1.188). Catalysed by omega-hydroxypalmitate O-feruloyl transferase: O6P43_016872, O6P43_023540, O6P43_030695, O6P43_023016.
* 16-Hydroxypalmitate <=> 16-Oxopalmitate (R09448, EC 1.1.-.-). Catalysed by fatty acid omega-hydroxy dehydrogenase: O6P43_027646, O6P43_018303.
* 16-Hydroxypalmitate => 10,16-Dihydroxyhexadecanoic acid. 16-Hydroxypalmitate + NADPH + Oxygen + H+ <=> 10,16-Dihydroxyhexadecanoic acid + NADP+ + H2O (R09460, EC 1.14.-.-). Catalysed by cytochrome P450 family 77 subfamily A: O6P43_008713, O6P43_011895, O6P43_004935.
* (9Z)-Octadecenoic acid => 18-Hydroxyoleate. (9Z)-Octadecenoic acid + [Reduced NADPH---hemoprotein reductase] + Oxygen <=> 18-Hydroxyoleate + [Oxidized NADPH---hemoprotein reductase] + H2O (R09452, EC 1.14.14.80). Catalysed by long-chain fatty acid omega-monooxygenase: O6P43_014005; long-chain fatty acid omega-monooxygenase: O6P43_032991.
* 18-Hydroxyoleate <=> 18-Oxooleate (R09455, EC 1.1.-.-). Catalysed by fatty acid omega-hydroxy dehydrogenase: O6P43_027646, O6P43_018303.
* 18-Hydroxyoleate => 9,10-Epoxy-18-hydroxystearate. 18-Hydroxyoleate + Lipid hydroperoxide <=> 9,10-Epoxy-18-hydroxystearate + Alcohol (R09463, EC 1.11.2.3). Catalysed by peroxygenase: O6P43_011249, O6P43_003163, O6P43_013397, O6P43_021377, O6P43_032507, O6P43_032508, O6P43_032509.
* Docosanoic acid => 22-Hydroxydocosanoate. Docosanoic acid + NADPH + Oxygen + H+ <=> 22-Hydroxydocosanoate + NADP+ + H2O (R09454, EC 1.14.-.-). Catalysed by fatty acid omega-hydroxylase: O6P43_026116, O6P43_032314.
* 22-Hydroxydocosanoate <=> 22-Oxodocosanoate (R09456, EC 1.1.-.-). Catalysed by fatty acid omega-hydroxy dehydrogenase: O6P43_027646, O6P43_018303.
* (9Z)-Octadecenoic acid => 9,10-Epoxystearate. (9Z)-Octadecenoic acid + Lipid hydroperoxide <=> 9,10-Epoxystearate + Alcohol (R09462, EC 1.11.2.3). Catalysed by peroxygenase: O6P43_011249, O6P43_003163, O6P43_013397, O6P43_021377, O6P43_032507, O6P43_032508, O6P43_032509.
* 9,10-Epoxystearate => 9,10-Epoxy-18-hydroxystearate. 9,10-Epoxystearate + NADPH + Oxygen + H+ <=> 9,10-Epoxy-18-hydroxystearate + NADP+ + H2O (R09453, EC 1.14.-.-). Catalysed by fatty acid omega-hydroxylase: O6P43_006935; fatty acid omega-hydroxylase: O6P43_010543.
* 9,10-Dihydroxystearate => 9,10,18-Trihydroxystearate. 9,10-Dihydroxystearate + NADPH + Oxygen + H+ <=> 9,10,18-Trihydroxystearate + NADP+ + H2O (R09461, EC 1.14.-.-). Catalysed by fatty acid omega-hydroxylase: O6P43_006935.
* Long-chain acyl-CoA <=> Wax ester (R09474, EC 2.3.1.20). Catalysed by diacylglycerol/phytol O-acyltransferase: O6P43_007588, O6P43_006080.
* Long-chain acyl-CoA => Long-chain alcohol. Long-chain acyl-CoA + 2 NADPH + 2 H+ <=> Long-chain alcohol + 2 NADP+ + CoA (R10104, EC 1.2.1.84). Catalysed by alcohol-forming fatty acyl-CoA reductase: O6P43_009440, O6P43_000450, O6P43_028508, O6P43_028509, O6P43_005791.

The pathway described above: Cutin, suberine and wax biosynthesis - Quillaja saponaria (soapbark tree)
KEGG pathway qsa00073
Class: Metabolism > Lipid metabolism
